Protein neddylation in Clohesyomyces aquaticus

Class: Protein modification. Proteins placed by automatic annotation (unreviewed entries).

Other members. Genes: BCR34DRAFT_387651 (A0A1Y1ZF00), BCR34DRAFT_621443 (A0A1Y2A6Z2)
